RNA degradation - Tenacibaculum polynesiense
KEGG pathway tpoy03018
Organism: Tenacibaculum polynesiense (Prokaryotes > Bacteria > Bacteroidota > Tenacibaculum)
The steps and any description are KEGG's general ones. This genome's genes are matched to them by orthology.
Only part of this genome's gene assignments is listed here.
Class: Genetic Information Processing > Folding, sorting and degradation

The correct processing, quality control and turnover of cellular RNA molecules are critical to many aspects in the expression of genetic information. In eukaryotes, two major pathways of mRNA decay exist and both pathways are initiated by poly(A) shortening of the mRNA. In the 5' to 3' pathway, this is followed by decapping which then permits the 5' to 3' exonucleolytic degradation of transcripts. In the 3' to 5' pathway, the exosome, a large multisubunit complex, plays a key role. The exosome exists in archaeal cells, too. In bacteria, endoribonuclease E, a key enzyme involved in RNA decay and processing, organizes a protein complex called degradosome. RNase E or R interacts with the phosphate-dependent exoribonuclease polynucleotide phosphorylase, DEAD-box helicases, and additional factors in the RNA-degrading complex.

[Genes]
pfkA (T19A14A_1247): 6-phosphofructokinase 1 [K00850; EC 2.7.1.11]
pnp (T19A14A_0862): polyribonucleotide nucleotidyltransferase [K00962; EC 2.7.7.8]
eno (T19A14A_1083): enolase 1/2/3 [K01689; EC 4.2.1.11]
recQ (T19A14A_3076): ATP-dependent DNA helicase RecQ [K03654; EC 5.6.2.4]
dnaK (T19A14A_2716): molecular chaperone DnaK [K04043]
groL (T19A14A_3212): chaperonin GroEL [K04077; EC 5.6.1.7]
rnr (T19A14A_0093): ribonuclease R [K12573; EC 3.1.13.1]
